Lipopolysaccharide biosynthesis in Sphaerotilus montanus

Class: Bacterial outer membrane biogenesis. Proteins placed by automatic annotation (unreviewed entries).

Member: 3-deoxy-8-phosphooctulonate synthase (EC 2.5.1.55). Genes: kdsA (BDD16_000552, A0A7Y9QUI2)
  D-arabinose 5-phosphate + phosphoenolpyruvate + H2O = 3-deoxy-alpha-D-manno-2-octulosonate-8-phosphate + phosphate [RHEA:14053]
